# Mismatch repair - Mariniblastus fucicola
KEGG pathway mff03430
Organism: Mariniblastus fucicola (Prokaryotes > Bacteria > Planctomycetota > Mariniblastus)
Genes are placed on KEGG's reference pathway by orthology. The organism may not use every step.
Class: Genetic Information Processing > Replication and repair

Genes
- mutS_2 (MFFC18_35700): DNA mismatch repair protein MutS [K03555]
- mutL (MFFC18_42030): DNA mismatch repair protein MutL [K03572]
- pcrA_2 (MFFC18_31910): ATP-dependent DNA helicase PcrA [K03657; EC 5.6.2.4]
- pcrA_1 (MFFC18_22310): ATP-dependent DNA helicase PcrA [K03657; EC 5.6.2.4]
- xseA (MFFC18_34750): Exodeoxyribonuclease 7 large subunit [K03601; EC 3.1.11.6]
- xseB (MFFC18_35090): Exodeoxyribonuclease 7 small subunit [K03602; EC 3.1.11.6]
- recJ (MFFC18_45520): Single-stranded-DNA-specific exonuclease RecJ [K07462; EC 3.1.-.-]
- ssb (MFFC18_23880): Single-stranded DNA-binding protein [K03111]
- dnaE (MFFC18_09440): DNA polymerase III subunit alpha [K02337; EC 2.7.7.7]
- dnaN (MFFC18_00020): DNA polymerase III subunit beta [K02338; EC 2.7.7.7]
- dnaX_2 (MFFC18_27230): DNA polymerase III subunit tau [K02343; EC 2.7.7.7]
- MFFC18_43900: DNA polymerase III subunit delta [K02340; EC 2.7.7.7]
- dnaX_1 (MFFC18_10640): DNA polymerase III subunit tau [K02341; EC 2.7.7.7]
- ligA (MFFC18_24650): DNA ligase [K01972; EC 6.5.1.2]
